L-tyrosine biosynthesis in Xenorhabdus japonica

Class: Amino-acid biosynthesis. Proteins placed by automatic annotation (unreviewed entries).

Sub-pathway: (4-hydroxyphenyl)pyruvate from prephenate (NAD(+) route)
Step 1 of 1: prephenate dehydrogenase (EC 1.3.1.12); chorismate mutase (EC 5.4.99.5). Genes: SAMN05421579_1588 (A0A1I5EA46)
  prephenate + NAD(+) = 3-(4-hydroxyphenyl)pyruvate + CO2 + NADH [RHEA:13869]
  chorismate = prephenate [RHEA:13897]
